External stimuli response > pathogen > pattern-triggered immunity (PTI) network > bacterial elicitor response > FLS2-BAK1 flagellin receptor complex > flagellin receptor protein kinase component (FLS2)
Quercus lobata, MapMan bin assignment (PLAZA 5.0)

Identifier: 26.9.1.1.1.1
Parent bin: External stimuli response > pathogen > pattern-triggered immunity (PTI) network > bacterial elicitor response > FLS2-BAK1 flagellin receptor complex

Genes assigned to this bin (1):
- FLS2 (Leucine-rich receptor-like protein kinase family protein)
